One subsystem of EMBL GEMs Pacificimonas flava JLT2012, a genome-scale metabolic model of Pacificimonas flava JLT2012: 11 reactions and 9 genes.
The model file names no subsystems; reactions are grouped by the subsystem or pathway that their identifiers have in BiGG, VMH, KEGG or MetaCyc, so a group may be only a fragment of its pathway.

reaction | equation | compartment | EC | gene rule | PMID
6-phosphogluconate dehydratase | 6-Phospho-D-gluconate -> 2-Dehydro-3-deoxy-D-gluconate 6-phosphate + H2O | cytosol | 4.2.1.12 | WP_088712500.1 | -
2-dehydro-3-deoxy-phosphogluconate aldolase | 2-Dehydro-3-deoxy-D-gluconate 6-phosphate -> Glyceraldehyde 3-phosphate + Pyruvate | cytosol | 4.1.2.55 | - | -
Transaldolase | Glyceraldehyde 3-phosphate + Sedoheptulose 7-phosphate <-> D-Erythrose 4-phosphate + D-Fructose 6-phosphate | cytosol | 2.2.1.2 | WP_088711754.1 | -
Sedoheptulose 1,7-bisphosphate D-glyceraldehyde-3-phosphate-lyase | Sedoheptulose 1,7-bisphosphate <-> Dihydroxyacetone phosphate + D-Erythrose 4-phosphate | cytosol | 4.1.2.13 | WP_088713456.1 | -
Transketolase | D-Erythrose 4-phosphate + D-Xylulose 5-phosphate <-> D-Fructose 6-phosphate + Glyceraldehyde 3-phosphate | cytosol | 2.2.1.1 | WP_088712685.1 | -
Transketolase | Alpha-D-Ribose 5-phosphate + D-Xylulose 5-phosphate <-> Glyceraldehyde 3-phosphate + Sedoheptulose 7-phosphate | cytosol | 2.2.1.1 | WP_088712685.1 | -
Phosphofructokinase (s7p) | ATP + Sedoheptulose 7-phosphate -> ADP + H+ + Sedoheptulose 1,7-bisphosphate | cytosol | 2.7.1.11 | WP_088712553.1 | -
Sedoheptulose-bisphosphatase | H2O + Sedoheptulose 1,7-bisphosphate -> Phosphate + Sedoheptulose 7-phosphate | cytosol | 3.1.3.37 | WP_088711133.1 | -
Glucose 6 phosphate isomerase | D-Glucose 6-phosphate <-> Beta D glucose 6 phosphate | cytosol | 5.3.1.9 | WP_088713480.1 | -
Ribose-5-phosphate isomerase | Alpha-D-Ribose 5-phosphate <-> D-Ribulose 5-phosphate | cytosol | 5.3.1.6 | WP_088712529.1 | -
Ribulose 5-phosphate 3-epimerase | D-Ribulose 5-phosphate <-> D-Xylulose 5-phosphate | cytosol | 5.1.3.1 | WP_088711539.1 | -

Subsystem: Pentose phosphate pathway